One subsystem of AGORA2 Aliivibrio salmonicida LFI1238, a genome-scale metabolic model of Aliivibrio salmonicida LFI1238, version 2.01: 181 reactions and 30 genes (part 2 of 2).

95. isotetradecanoyl-1-acylglycerol-3-phosphate O-acyltransferase, EC 2.3.1.51
   1-isotetradecanoyl-sn-glycerol 3-phosphate (12-methyl-tridecanoyl, iso-C14) + fa1coa,Iso-C14:0 CoA Isotetradecanoyl-CoA -> CoA + H+ + 1,2-diisotetradecanoyl-sn-glycerol 3-phosphate (12-methyl-tridecanoyl, iso-C14)  (cytosol)
   Genes: Aliivibrio_salmonicida_LFI1238__.RAST.CDS.546 or Aliivibrio_salmonicida_LFI1238__.RAST.CDS.1165 or Aliivibrio_salmonicida_LFI1238__.RAST.CDS.1059

96. isotetradecanoyl-phosphatidate cytidylyltransferase, EC 2.7.7.41
   CTP + H+ + 1,2-diisotetradecanoyl-sn-glycerol 3-phosphate (12-methyl-tridecanoyl, iso-C14) -> CDP-1,2-diisotetradecanoylglycerol (12-methyl-tridecanoyl, iso-C14) + Diphosphate  (cytosol)
   Genes: Aliivibrio_salmonicida_LFI1238__.RAST.CDS.2571

97. isotetradecanoyl-CDPdiacylglycerolsn-glycerol-3-phosphate 3-phosphatidyltransferase, EC 2.7.8.5
   CDP-1,2-diisotetradecanoylglycerol (12-methyl-tridecanoyl, iso-C14) + Glycerol 3-phosphate -> CMP + H+ + Phosphatidylglycerophosphate (12-methyltridecanoyl, iso-C14)  (cytosol)
   Genes: Aliivibrio_salmonicida_LFI1238__.RAST.CDS.2272

98. isotetradecanoyl-Phosphatidylglycerophosphate phosphohydrolase, EC 3.1.3.27
   H2O + Phosphatidylglycerophosphate (12-methyltridecanoyl, iso-C14) -> Phosphatidylglycerol (12-methyltridecanoyl, iso-C14) + phosphate  (cytosol)
   Genes: Aliivibrio_salmonicida_LFI1238__.RAST.CDS.979 or Aliivibrio_salmonicida_LFI1238__.RAST.CDS.2137

99. isotetradecanoyl-CDPdiacylglycerol-serine O-phosphatidyltransferase, EC 2.7.8.8
   CDP-1,2-diisotetradecanoylglycerol (12-methyl-tridecanoyl, iso-C14) + L-serine -> CMP + H+ + Phosphatidylserine (12-methyl-tridecanoyl, iso-C14)  (cytosol)
   Genes: Aliivibrio_salmonicida_LFI1238__.RAST.CDS.3047

100. isotetradecanoyl-phosphatidylserine decarboxylase, EC 4.1.1.65
   H+ + Phosphatidylserine (12-methyl-tridecanoyl, iso-C14) -> CO2 + Phosphatidylethanolamine (12-methyl-tridecanoyl, iso-C14)  (cytosol)
   Genes: Aliivibrio_salmonicida_LFI1238__.RAST.CDS.3633 or Aliivibrio_salmonicida_LFI1238__.RAST.CDS.2947 or Aliivibrio_salmonicida_LFI1238__.RAST.CDS.3642 or Aliivibrio_salmonicida_LFI1238__.RAST.CDS.3644

101. isopentadecanoyl-glycerol-3-phosphate O-acyltransferase, EC 2.3.1.15
   Glycerol 3-phosphate + H+ + fa3coa,Iso-C15:0 CoA Isopentadecanoyl-CoA -> 1-isopentadecanoyl-sn-glycerol 3-phosphate (13-methyl-tetradecanoyl, iso-C15) + CoA  (cytosol)
   Genes: Aliivibrio_salmonicida_LFI1238__.RAST.CDS.3062 or (Aliivibrio_salmonicida_LFI1238__.RAST.CDS.2376 and Aliivibrio_salmonicida_LFI1238__.RAST.CDS.2851)

102. isopentadecanoyl-1-acylglycerol-3-phosphate O-acyltransferase, EC 2.3.1.51
   1-isopentadecanoyl-sn-glycerol 3-phosphate (13-methyl-tetradecanoyl, iso-C15) + fa3coa,Iso-C15:0 CoA Isopentadecanoyl-CoA -> CoA + H+ + 1,2-diisopentadecanoyl-sn-glycerol 3-phosphate (13-methyl-tetradecanoyl, iso-C15)  (cytosol)
   Genes: Aliivibrio_salmonicida_LFI1238__.RAST.CDS.546 or Aliivibrio_salmonicida_LFI1238__.RAST.CDS.1165 or Aliivibrio_salmonicida_LFI1238__.RAST.CDS.1059

103. isopentadecanoyl-phosphatidate cytidylyltransferase, EC 2.7.7.41
   CTP + H+ + 1,2-diisopentadecanoyl-sn-glycerol 3-phosphate (13-methyl-tetradecanoyl, iso-C15) -> CDP-1,2-diisopentadecanoylglycerol (13-methyl-tetradecanoyl, iso-C15) + Diphosphate  (cytosol)
   Genes: Aliivibrio_salmonicida_LFI1238__.RAST.CDS.2571

104. isopentadecanoyl-CDPdiacylglycerolsn-glycerol-3-phosphate 3-phosphatidyltransferase, EC 2.7.8.5
   CDP-1,2-diisopentadecanoylglycerol (13-methyl-tetradecanoyl, iso-C15) + Glycerol 3-phosphate -> CMP + H+ + Phosphatidylglycerophosphate (13-methyltetradecanoyl, iso-C15)  (cytosol)
   Genes: Aliivibrio_salmonicida_LFI1238__.RAST.CDS.2272

105. isopentadecanoyl-Phosphatidylglycerophosphate phosphohydrolase, EC 3.1.3.27
   H2O + Phosphatidylglycerophosphate (13-methyltetradecanoyl, iso-C15) -> Phosphatidylglycerol (13-methyltetradecanoyl, iso-C15) + phosphate  (cytosol)
   Genes: Aliivibrio_salmonicida_LFI1238__.RAST.CDS.979 or Aliivibrio_salmonicida_LFI1238__.RAST.CDS.2137

106. isopentadecanoyl-CDPdiacylglycerol-serine O-phosphatidyltransferase, EC 2.7.8.8
   CDP-1,2-diisopentadecanoylglycerol (13-methyl-tetradecanoyl, iso-C15) + L-serine -> CMP + H+ + Phosphatidylserine (13-methyl-tetradecanoyl, iso-C15)  (cytosol)
   Genes: Aliivibrio_salmonicida_LFI1238__.RAST.CDS.3047

107. isopentadecanoyl-phosphatidylserine decarboxylase, EC 4.1.1.65
   H+ + Phosphatidylserine (13-methyl-tetradecanoyl, iso-C15) -> CO2 + Phosphatidylethanolamine (13-methyl-tetradecanoyl, iso-C15)  (cytosol)
   Genes: Aliivibrio_salmonicida_LFI1238__.RAST.CDS.3644 or Aliivibrio_salmonicida_LFI1238__.RAST.CDS.3642 or Aliivibrio_salmonicida_LFI1238__.RAST.CDS.2947 or Aliivibrio_salmonicida_LFI1238__.RAST.CDS.3633

108. isohexadecanoyl-glycerol-3-phosphate O-acyltransferase, EC 2.3.1.15
   Glycerol 3-phosphate + H+ + fa6coa,Iso-C16:0 CoA Isohexadecanoyl-CoA -> 1-isohexadecanoyl-sn-glycerol 3-phosphate (14-methyl-pentadecanoyl, iso-C16) + CoA  (cytosol)
   Genes: Aliivibrio_salmonicida_LFI1238__.RAST.CDS.3062 or (Aliivibrio_salmonicida_LFI1238__.RAST.CDS.2376 and Aliivibrio_salmonicida_LFI1238__.RAST.CDS.2851)

109. isohexadecanoyl-1-acylglycerol-3-phosphate O-acyltransferase, EC 2.3.1.51
   1-isohexadecanoyl-sn-glycerol 3-phosphate (14-methyl-pentadecanoyl, iso-C16) + fa6coa,Iso-C16:0 CoA Isohexadecanoyl-CoA -> CoA + H+ + 1,2-diisohexadecanoyl-sn-glycerol 3-phosphate (14-methyl-pentadecanoyl, iso-C16)  (cytosol)
   Genes: Aliivibrio_salmonicida_LFI1238__.RAST.CDS.546 or Aliivibrio_salmonicida_LFI1238__.RAST.CDS.1165 or Aliivibrio_salmonicida_LFI1238__.RAST.CDS.1059

110. isohexadecanoyl-phosphatidate cytidylyltransferase, EC 2.7.7.41
   CTP + H+ + 1,2-diisohexadecanoyl-sn-glycerol 3-phosphate (14-methyl-pentadecanoyl, iso-C16) -> CDP-1,2-diisohexadecanoylglycerol (14-methyl-pentadecanoyl, iso-C16) + Diphosphate  (cytosol)
   Genes: Aliivibrio_salmonicida_LFI1238__.RAST.CDS.2571

111. isohexadecanoyl-CDPdiacylglycerolsn-glycerol-3-phosphate 3-phosphatidyltransferase, EC 2.7.8.5
   CDP-1,2-diisohexadecanoylglycerol (14-methyl-pentadecanoyl, iso-C16) + Glycerol 3-phosphate -> CMP + H+ + Phosphatidylglycerophosphate (14-methylpentadecanoyl, iso-C16)  (cytosol)
   Genes: Aliivibrio_salmonicida_LFI1238__.RAST.CDS.2272

112. isohexadecanoyl-Phosphatidylglycerophosphate phosphohydrolase, EC 3.1.3.27
   H2O + Phosphatidylglycerophosphate (14-methylpentadecanoyl, iso-C16) -> Phosphatidylglycerol (14-methylpentadecanoyl, iso-C16) + phosphate  (cytosol)
   Genes: Aliivibrio_salmonicida_LFI1238__.RAST.CDS.979 or Aliivibrio_salmonicida_LFI1238__.RAST.CDS.2137

113. isohexadecanoyl-CDPdiacylglycerol-serine O-phosphatidyltransferase, EC 2.7.8.8
   CDP-1,2-diisohexadecanoylglycerol (14-methyl-pentadecanoyl, iso-C16) + L-serine -> CMP + H+ + Phosphatidylserine (14-methyl-pentadecanoyl, iso-C16)  (cytosol)
   Genes: Aliivibrio_salmonicida_LFI1238__.RAST.CDS.3047

114. isohexadecanoyl-phosphatidylserine decarboxylase, EC 4.1.1.65
   H+ + Phosphatidylserine (14-methyl-pentadecanoyl, iso-C16) -> CO2 + Phosphatidylethanolamine (14-methyl-pentadecanoyl, iso-C16)  (cytosol)
   Genes: Aliivibrio_salmonicida_LFI1238__.RAST.CDS.3633 or Aliivibrio_salmonicida_LFI1238__.RAST.CDS.2947 or Aliivibrio_salmonicida_LFI1238__.RAST.CDS.3642 or Aliivibrio_salmonicida_LFI1238__.RAST.CDS.3644

115. isoheptadecanoyl-glycerol-3-phosphate O-acyltransferase, EC 2.3.1.15
   Glycerol 3-phosphate + fa11coa, Iso-C17:0 CoA Isoheptadecanoyl-CoA -> 1-isoheptadecanoyl-sn-glycerol 3-phosphate (15-methyl-hexadecanoyl, iso-C17) + CoA  (cytosol)
   Genes: Aliivibrio_salmonicida_LFI1238__.RAST.CDS.3062 or (Aliivibrio_salmonicida_LFI1238__.RAST.CDS.2376 and Aliivibrio_salmonicida_LFI1238__.RAST.CDS.2851)

116. isoheptadecanoyl-1-acylglycerol-3-phosphate O-acyltransferase, EC 2.3.1.51
   1-isoheptadecanoyl-sn-glycerol 3-phosphate (15-methyl-hexadecanoyl, iso-C17) + fa11coa, Iso-C17:0 CoA Isoheptadecanoyl-CoA -> CoA + 1,2-diisoheptadecanoyl-sn-glycerol 3-phosphate (15-methyl-hexadecanoyl, iso-C17)  (cytosol)
   Genes: Aliivibrio_salmonicida_LFI1238__.RAST.CDS.546 or Aliivibrio_salmonicida_LFI1238__.RAST.CDS.1165 or Aliivibrio_salmonicida_LFI1238__.RAST.CDS.1059

117. isoheptadecanoyl-phosphatidate cytidylyltransferase, EC 2.7.7.41
   CTP + H+ + 1,2-diisoheptadecanoyl-sn-glycerol 3-phosphate (15-methyl-hexadecanoyl, iso-C17) -> CDP-1,2-diisoheptadecanoylglycerol (15-methyl-hexadecanoyl, iso-C17) + Diphosphate  (cytosol)
   Genes: Aliivibrio_salmonicida_LFI1238__.RAST.CDS.2571

118. isoheptadecanoyl-CDPdiacylglycerolsn-glycerol-3-phosphate 3-phosphatidyltransferase, EC 2.7.8.5
   CDP-1,2-diisoheptadecanoylglycerol (15-methyl-hexadecanoyl, iso-C17) + Glycerol 3-phosphate -> CMP + H+ + Phosphatidylglycerophosphate (15-methyl-hexadecanoyl, iso-C17)  (cytosol)
   Genes: Aliivibrio_salmonicida_LFI1238__.RAST.CDS.2272

119. isoheptadecanoyl-Phosphatidylglycerophosphate phosphohydrolase, EC 3.1.3.27
   H2O + Phosphatidylglycerophosphate (15-methyl-hexadecanoyl, iso-C17) -> Phosphatidylglycerol (15-methyl-hexadecanoyl, iso-C17) + phosphate  (cytosol)
   Genes: Aliivibrio_salmonicida_LFI1238__.RAST.CDS.979 or Aliivibrio_salmonicida_LFI1238__.RAST.CDS.2137

120. isoheptadecanoyl-CDPdiacylglycerol-serine O-phosphatidyltransferase, EC 2.7.8.8
   CDP-1,2-diisoheptadecanoylglycerol (15-methyl-hexadecanoyl, iso-C17) + L-serine -> CMP + H+ + Phosphatidylserine (15-methyl-hexadecanoyl, iso-C17)  (cytosol)
   Genes: Aliivibrio_salmonicida_LFI1238__.RAST.CDS.3047

121. isoheptadecanoyl-phosphatidylserine decarboxylase, EC 4.1.1.65
   H+ + Phosphatidylserine (15-methyl-hexadecanoyl, iso-C17) -> CO2 + Phosphatidylethanolamine (15-methyl-hexadecanoyl, iso-C17)  (cytosol)
   Genes: Aliivibrio_salmonicida_LFI1238__.RAST.CDS.3644 or Aliivibrio_salmonicida_LFI1238__.RAST.CDS.3642 or Aliivibrio_salmonicida_LFI1238__.RAST.CDS.2947 or Aliivibrio_salmonicida_LFI1238__.RAST.CDS.3633

122. Glycerol-3-Phosphate Dehydrogenase (NAD), EC 1.1.1.94
   Glycerol 3-phosphate + NAD+ <-> Dihydroxyacetone phosphate + H+ + NADH  (cytosol)
   Genes: Aliivibrio_salmonicida_LFI1238__.RAST.CDS.2963

123. Alkaline Phosphatase, EC 3.1.3.1
   Dihydroxyacetone phosphate + H2O -> glycerone + phosphate  (cytosol)
   Genes: Aliivibrio_salmonicida_LFI1238__.RAST.CDS.1300

124. glycerol-3-phosphate dehydrogenase (NADP), EC 1.1.1.94
   Glycerol 3-phosphate + NADP+ -> Dihydroxyacetone phosphate + H+ + NADPH  (cytosol)
   Genes: Aliivibrio_salmonicida_LFI1238__.RAST.CDS.2963

125. glycerol-3-phosphate dehydrogenase (ubiquinone-8), EC 1.1.99.5
   Glycerol 3-phosphate + Ubiquinone-8 -> Dihydroxyacetone phosphate + Ubiquinol-8  (cytosol)
   Genes: Aliivibrio_salmonicida_LFI1238__.RAST.CDS.3672 or (Aliivibrio_salmonicida_LFI1238__.RAST.CDS.3683 and Aliivibrio_salmonicida_LFI1238__.RAST.CDS.3682)

126. glycerol-3-phosphate dehydrogenase (menaquinone-8), EC 1.1.99.5
   Glycerol 3-phosphate + Menaquinone 8 -> Dihydroxyacetone phosphate + Menaquinol 8  (cytosol)
   Genes: Aliivibrio_salmonicida_LFI1238__.RAST.CDS.3672 or (Aliivibrio_salmonicida_LFI1238__.RAST.CDS.3683 and Aliivibrio_salmonicida_LFI1238__.RAST.CDS.3682)

127. glycerol-3-phosphate dehydrogenase (demethylmenaquinone-8), EC 1.1.99.5
   2-Demethylmenaquinone 8 + Glycerol 3-phosphate -> 2-Demethylmenaquinol 8 + Dihydroxyacetone phosphate  (cytosol)
   Genes: Aliivibrio_salmonicida_LFI1238__.RAST.CDS.3672 or (Aliivibrio_salmonicida_LFI1238__.RAST.CDS.3682 and Aliivibrio_salmonicida_LFI1238__.RAST.CDS.3683)

128. glycerol 3 phosphate dehydrogenase FAD irreversible
   FAD + Glycerol 3-phosphate -> Dihydroxyacetone phosphate + FADH2  (cytosol)
   Genes: Aliivibrio_salmonicida_LFI1238__.RAST.CDS.3682 or Aliivibrio_salmonicida_LFI1238__.RAST.CDS.3672 or Aliivibrio_salmonicida_LFI1238__.RAST.CDS.3683

129. Phosphatidylserine syntase (n-C14:0), EC 2.7.8.8
   CDP-1,2-ditetradecanoylglycerol + L-serine -> CMP + H+ + phosphatidylserine (ditetradecanoyl, n-C14:0)  (cytosol)
   Genes: Aliivibrio_salmonicida_LFI1238__.RAST.CDS.3047

130. Phosphatidylserine decarboxylase (n-C14:0), EC 4.1.1.65
   H+ + phosphatidylserine (ditetradecanoyl, n-C14:0) -> CO2 + phosphatidylethanolamine (ditetradecanoyl, n-C14:0)  (cytosol)
   Genes: Aliivibrio_salmonicida_LFI1238__.RAST.CDS.2947 or Aliivibrio_salmonicida_LFI1238__.RAST.CDS.3633 or Aliivibrio_salmonicida_LFI1238__.RAST.CDS.3644 or Aliivibrio_salmonicida_LFI1238__.RAST.CDS.3642

131. diacylglycerol kinase (n-C12:0), EC 2.7.1.107
   1,2-Diacyl-sn-glycerol (didodecanoyl, n-C12:0) + ATP -> ADP + H+ + 1,2-didodecanoyl-sn-glycerol 3-phosphate  (cytosol)
   Genes: Aliivibrio_salmonicida_LFI1238__.RAST.CDS.566

132. diacylglycerol kinase (n-C14:0), EC 2.7.1.107
   1,2-Diacyl-sn-glycerol (ditetradecanoyl, n-C14:0) + ATP -> ADP + H+ + 1,2-ditetradecanoyl-sn-glycerol 3-phosphate  (cytosol)
   Genes: Aliivibrio_salmonicida_LFI1238__.RAST.CDS.566

133. diacylglycerol kinase (n-C14:1), EC 2.7.1.107
   1,2-Diacyl-sn-glycerol (ditetradec-7-enoyl, n-C14:1) + ATP -> ADP + H+ + 1,2-ditetradec-7-enoyl-sn-glycerol 3-phosphate  (cytosol)
   Genes: Aliivibrio_salmonicida_LFI1238__.RAST.CDS.566

134. diacylglycerol kinase (n-C16:0), EC 2.7.1.107
   1,2-Diacyl-sn-glycerol (dihexadecanoyl, n-C16:0) + ATP -> ADP + H+ + 1,2-dihexadecanoyl-sn-glycerol 3-phosphate  (cytosol)
   Genes: Aliivibrio_salmonicida_LFI1238__.RAST.CDS.566

135. diacylglycerol kinase (n-C16:1), EC 2.7.1.107
   1,2-Diacyl-sn-glycerol (dihexadec-9-enoyl, n-C16:1) + ATP -> ADP + H+ + 1,2-dihexadec-9-enoyl-sn-glycerol 3-phosphate  (cytosol)
   Genes: Aliivibrio_salmonicida_LFI1238__.RAST.CDS.566

136. diacylglycerol kinase (n-C18:0), EC 2.7.1.107
   1,2-Diacyl-sn-glycerol (dioctadecanoyl, n-C18:0) + ATP -> ADP + H+ + 1,2-dioctadecanoyl-sn-glycerol 3-phosphate  (cytosol)
   Genes: Aliivibrio_salmonicida_LFI1238__.RAST.CDS.566

137. diacylglycerol kinase (n-C18:1), EC 2.7.1.107
   1,2-Diacyl-sn-glycerol (dioctadec-11-enoyl, n-C18:1) + ATP -> ADP + H+ + 1,2-dioctadec-11-enoyl-sn-glycerol 3-phosphate  (cytosol)
   Genes: Aliivibrio_salmonicida_LFI1238__.RAST.CDS.566

138. Glycerophosphodiester Phosphodiesterase (Glycerophosphocholine), EC 3.1.4.2, 3.1.4.46
   sn-Glycero-3-phosphocholine + H2O -> Choline + Glycerol 3-phosphate + H+  (cytosol)
   Genes: Aliivibrio_salmonicida_LFI1238__.RAST.CDS.1819 or Aliivibrio_salmonicida_LFI1238__.RAST.CDS.3617

139. anteisoheptadecanoyl-Diacylglycerol kinase, EC 2.7.1.107
   1,2-Dianteisoheptadecanoyl-sn-glycerol + ATP -> ADP + H+ + 1,2-dianteisoheptadecanoyl-sn-glycerol 3-phosphate (14-methyl-hexadecanoyl, anteiso-C17)  (cytosol)
   Genes: Aliivibrio_salmonicida_LFI1238__.RAST.CDS.566

140. anteisopentadecanoyl-Diacylglycerol kinase, EC 2.7.1.107
   1,2-Dianteisopentadecanoyl-sn-glycerol + ATP -> ADP + H+ + 1,2-dianteisopentadecanoyl-sn-glycerol 3-phosphate (12-methyl-tetradecanoyl, anteiso-C15)  (cytosol)
   Genes: Aliivibrio_salmonicida_LFI1238__.RAST.CDS.566

141. isoheptadecanoyl-Diacylglycerol kinase, EC 2.7.1.107
   1,2-Diisoheptadecanoyl-sn-glycerol + ATP -> ADP + H+ + 1,2-diisoheptadecanoyl-sn-glycerol 3-phosphate (15-methyl-hexadecanoyl, iso-C17)  (cytosol)
   Genes: Aliivibrio_salmonicida_LFI1238__.RAST.CDS.566

142. isohexadecanoyl-Diacylglycerol kinase, EC 2.7.1.107
   1,2-Diisohexadecanoyl-sn-glycerol + ATP -> ADP + H+ + 1,2-diisohexadecanoyl-sn-glycerol 3-phosphate (14-methyl-pentadecanoyl, iso-C16)  (cytosol)
   Genes: Aliivibrio_salmonicida_LFI1238__.RAST.CDS.566

143. isopentadecanoyl-Diacylglycerol kinase, EC 2.7.1.107
   1,2-Diisopentadecanoyl-sn-glycerol + ATP -> ADP + H+ + 1,2-diisopentadecanoyl-sn-glycerol 3-phosphate (13-methyl-tetradecanoyl, iso-C15)  (cytosol)
   Genes: Aliivibrio_salmonicida_LFI1238__.RAST.CDS.566

144. isotetradecanoyl-Diacylglycerol kinase, EC 2.7.1.107
   1,2-Diisotetradecanoyl-sn-glycerol + ATP -> ADP + H+ + 1,2-diisotetradecanoyl-sn-glycerol 3-phosphate (12-methyl-tridecanoyl, iso-C14)  (cytosol)
   Genes: Aliivibrio_salmonicida_LFI1238__.RAST.CDS.566

145. Lysophospholipase L1 (2-acylglycerophosphoethanolamine, n-C12:0), EC 3.1.1.5
   1-Acyl-sn-glycero-3-phosphoethanolamine (n-C12:0) + H2O -> laurate + sn-Glycero-3-phosphoethanolamine + H+  (cytosol)
   Genes: Aliivibrio_salmonicida_LFI1238__.RAST.CDS.3357 or (Aliivibrio_salmonicida_LFI1238__.RAST.CDS.1275 or Aliivibrio_salmonicida_LFI1238__.RAST.CDS.3100)

146. Glycerophosphodiester phosphodiesterase (Glycerophosphoethanolamine), EC 3.1.4.46
   sn-Glycero-3-phosphoethanolamine + H2O -> Ethanolamine + Glycerol 3-phosphate + H+  (cytosol)
   Genes: Aliivibrio_salmonicida_LFI1238__.RAST.CDS.1819 or Aliivibrio_salmonicida_LFI1238__.RAST.CDS.3617

147. Lysophospholipase L1 (2-acylglycerophosphoethanolamine, n-C14:0), EC 3.1.1.5
   1-Acyl-sn-glycero-3-phosphoethanolamine (n-C14:0) + H2O -> sn-Glycero-3-phosphoethanolamine + H+ + tetradecanoate (n-C14:0)  (cytosol)
   Genes: Aliivibrio_salmonicida_LFI1238__.RAST.CDS.3357 or (Aliivibrio_salmonicida_LFI1238__.RAST.CDS.1275 or Aliivibrio_salmonicida_LFI1238__.RAST.CDS.3100)

148. Lysophospholipase L1 (2-acylglycerophosphoethanolamine, n-C14:1), EC 3.1.1.5
   1-Acyl-sn-glycero-3-phosphoethanolamine (n-C14:1) + H2O -> sn-Glycero-3-phosphoethanolamine + H+ + tetradecenoate (n-C14:1)  (cytosol)
   Genes: Aliivibrio_salmonicida_LFI1238__.RAST.CDS.3357 or (Aliivibrio_salmonicida_LFI1238__.RAST.CDS.3100 or Aliivibrio_salmonicida_LFI1238__.RAST.CDS.1275)

149. Lysophospholipase L1 (2-acylglycerophosphoethanolamine, n-C16:0), EC 3.1.1.5
   1-Acyl-sn-glycero-3-phosphoethanolamine (n-C16:0) + H2O -> sn-Glycero-3-phosphoethanolamine + H+ + Hexadecanoate (n-C16:0)  (cytosol)
   Genes: Aliivibrio_salmonicida_LFI1238__.RAST.CDS.3357 or (Aliivibrio_salmonicida_LFI1238__.RAST.CDS.1275 or Aliivibrio_salmonicida_LFI1238__.RAST.CDS.3100)

150. Lysophospholipase L1 (2-acylglycerophosphoethanolamine, n-C16:1), EC 3.1.1.5
   1-Acyl-sn-glycero-3-phosphoethanolamine (n-C16:1) + H2O -> sn-Glycero-3-phosphoethanolamine + H+ + Hexadecenoate (n-C16:1)  (cytosol)
   Genes: Aliivibrio_salmonicida_LFI1238__.RAST.CDS.3357 or (Aliivibrio_salmonicida_LFI1238__.RAST.CDS.3100 or Aliivibrio_salmonicida_LFI1238__.RAST.CDS.1275)

151. Lysophospholipase L1 (2-acylglycerophosphoethanolamine, n-C18:0), EC 3.1.1.5
   1-Acyl-sn-glycero-3-phosphoethanolamine (n-C18:0) + H2O -> sn-Glycero-3-phosphoethanolamine + H+ + octadecanoate (n-C18:0)  (cytosol)
   Genes: Aliivibrio_salmonicida_LFI1238__.RAST.CDS.3357 or (Aliivibrio_salmonicida_LFI1238__.RAST.CDS.1275 or Aliivibrio_salmonicida_LFI1238__.RAST.CDS.3100)

152. Lysophospholipase L1 (2-acylglycerophosphoethanolamine, n-C18:1), EC 3.1.1.5
   1-Acyl-sn-glycero-3-phosphoethanolamine (n-C18:1) + H2O -> sn-Glycero-3-phosphoethanolamine + H+ + octadecenoate (n-C18:1)  (cytosol)
   Genes: Aliivibrio_salmonicida_LFI1238__.RAST.CDS.3357 or (Aliivibrio_salmonicida_LFI1238__.RAST.CDS.1275 or Aliivibrio_salmonicida_LFI1238__.RAST.CDS.3100)

153. Lysophospholipase L1 (2-acylglycerophosphoglycerol, n-C12:0), EC 3.1.1.5
   1-Acyl-sn-glycero-3-phosphoglycerol (n-C12:0) + H2O -> laurate + Glycerophosphoglycerol + H+  (cytosol)
   Genes: Aliivibrio_salmonicida_LFI1238__.RAST.CDS.3357 or (Aliivibrio_salmonicida_LFI1238__.RAST.CDS.1275 or Aliivibrio_salmonicida_LFI1238__.RAST.CDS.3100)

154. Glycerophosphodiester phosphodiesterase (Glycerophosphoglycerol), EC 3.1.4.46
   Glycerophosphoglycerol + H2O -> Glycerol 3-phosphate + Glycerol + H+  (cytosol)
   Genes: Aliivibrio_salmonicida_LFI1238__.RAST.CDS.1819 or Aliivibrio_salmonicida_LFI1238__.RAST.CDS.3617

155. Lysophospholipase L1 (2-acylglycerophosphoglycerol, n-C14:0), EC 3.1.1.5
   1-Acyl-sn-glycero-3-phosphoglycerol (n-C14:0) + H2O -> Glycerophosphoglycerol + H+ + tetradecanoate (n-C14:0)  (cytosol)
   Genes: Aliivibrio_salmonicida_LFI1238__.RAST.CDS.3357 or (Aliivibrio_salmonicida_LFI1238__.RAST.CDS.1275 or Aliivibrio_salmonicida_LFI1238__.RAST.CDS.3100)

156. Lysophospholipase L1 (2-acylglycerophosphoglycerol, n-C14:1), EC 3.1.1.5
   1-Acyl-sn-glycero-3-phosphoglycerol (n-C14:1) + H2O -> Glycerophosphoglycerol + H+ + tetradecenoate (n-C14:1)  (cytosol)
   Genes: Aliivibrio_salmonicida_LFI1238__.RAST.CDS.3357 or (Aliivibrio_salmonicida_LFI1238__.RAST.CDS.3100 or Aliivibrio_salmonicida_LFI1238__.RAST.CDS.1275)

157. Lysophospholipase L1 (2-acylglycerophosphoglycerol, n-C16:0), EC 3.1.1.5
   1-Acyl-sn-glycero-3-phosphoglycerol (n-C16:0) + H2O -> Glycerophosphoglycerol + H+ + Hexadecanoate (n-C16:0)  (cytosol)
   Genes: Aliivibrio_salmonicida_LFI1238__.RAST.CDS.3357 or (Aliivibrio_salmonicida_LFI1238__.RAST.CDS.1275 or Aliivibrio_salmonicida_LFI1238__.RAST.CDS.3100)

158. Lysophospholipase L1 (2-acylglycerophosphoglycerol, n-C16:1), EC 3.1.1.5
   1-Acyl-sn-glycero-3-phosphoglycerol (n-C16:1) + H2O -> Glycerophosphoglycerol + H+ + Hexadecenoate (n-C16:1)  (cytosol)
   Genes: Aliivibrio_salmonicida_LFI1238__.RAST.CDS.3357 or (Aliivibrio_salmonicida_LFI1238__.RAST.CDS.1275 or Aliivibrio_salmonicida_LFI1238__.RAST.CDS.3100)

159. Lysophospholipase L1 (2-acylglycerophosphoglycerol, n-C18:0), EC 3.1.1.5
   1-Acyl-sn-glycero-3-phosphoglycerol (n-C18:0) + H2O -> Glycerophosphoglycerol + H+ + octadecanoate (n-C18:0)  (cytosol)
   Genes: Aliivibrio_salmonicida_LFI1238__.RAST.CDS.3357 or (Aliivibrio_salmonicida_LFI1238__.RAST.CDS.1275 or Aliivibrio_salmonicida_LFI1238__.RAST.CDS.3100)

160. Lysophospholipase L1 (2-acylglycerophosphoglycerol, n-C18:1), EC 3.1.1.5
   1-Acyl-sn-glycero-3-phosphoglycerol (n-C18:1) + H2O -> Glycerophosphoglycerol + H+ + octadecenoate (n-C18:1)  (cytosol)
   Genes: Aliivibrio_salmonicida_LFI1238__.RAST.CDS.3357 or (Aliivibrio_salmonicida_LFI1238__.RAST.CDS.3100 or Aliivibrio_salmonicida_LFI1238__.RAST.CDS.1275)

161. Lysophospholipase L2 (2-acylglycerophosphotidate, n-C12:0), EC 3.1.1.5
   2-dodecanoyl-sn-glycerol 3-phosphate + H2O -> laurate + Glycerol 3-phosphate + 2 H+  (cytosol)
   Genes: Aliivibrio_salmonicida_LFI1238__.RAST.CDS.3357 or (Aliivibrio_salmonicida_LFI1238__.RAST.CDS.1275 or Aliivibrio_salmonicida_LFI1238__.RAST.CDS.3100)

162. Lysophospholipase L2 (2-acylglycerophosphotidate, n-C14:0), EC 3.1.1.5
   2-tetradecanoyl-sn-glycerol 3-phosphate + H2O -> Glycerol 3-phosphate + 2 H+ + tetradecanoate (n-C14:0)  (cytosol)
   Genes: Aliivibrio_salmonicida_LFI1238__.RAST.CDS.3357 or (Aliivibrio_salmonicida_LFI1238__.RAST.CDS.3100 or Aliivibrio_salmonicida_LFI1238__.RAST.CDS.1275)

163. Lysophospholipase L2 (2-acylglycerophosphotidate, n-C14:1), EC 3.1.1.5
   2-tetradec-7-enoyl-sn-glycerol 3-phosphate + H2O -> Glycerol 3-phosphate + 2 H+ + tetradecenoate (n-C14:1)  (cytosol)
   Genes: Aliivibrio_salmonicida_LFI1238__.RAST.CDS.3357 or (Aliivibrio_salmonicida_LFI1238__.RAST.CDS.1275 or Aliivibrio_salmonicida_LFI1238__.RAST.CDS.3100)

164. Lysophospholipase L2 (2-acylglycerophosphotidate, n-C16:0), EC 3.1.1.5
   2-hexadecanoyl-sn-glycerol 3-phosphate + H2O -> Glycerol 3-phosphate + 2 H+ + Hexadecanoate (n-C16:0)  (cytosol)
   Genes: Aliivibrio_salmonicida_LFI1238__.RAST.CDS.3357 or (Aliivibrio_salmonicida_LFI1238__.RAST.CDS.1275 or Aliivibrio_salmonicida_LFI1238__.RAST.CDS.3100)

165. Lysophospholipase L2 (2-acylglycerophosphotidate, n-C16:1), EC 3.1.1.5
   2-hexadec-9-enoyl-sn-glycerol 3-phosphate + H2O -> Glycerol 3-phosphate + 2 H+ + Hexadecenoate (n-C16:1)  (cytosol)
   Genes: Aliivibrio_salmonicida_LFI1238__.RAST.CDS.3357 or (Aliivibrio_salmonicida_LFI1238__.RAST.CDS.3100 or Aliivibrio_salmonicida_LFI1238__.RAST.CDS.1275)

166. Lysophospholipase L2 (2-acylglycerophosphotidate, n-C18:0), EC 3.1.1.5
   2-octadecanoyl-sn-glycerol 3-phosphate + H2O -> Glycerol 3-phosphate + 2 H+ + octadecanoate (n-C18:0)  (cytosol)
   Genes: Aliivibrio_salmonicida_LFI1238__.RAST.CDS.3357 or (Aliivibrio_salmonicida_LFI1238__.RAST.CDS.1275 or Aliivibrio_salmonicida_LFI1238__.RAST.CDS.3100)

167. Lysophospholipase L2 (2-acylglycerophosphotidate, n-C18:1), EC 3.1.1.5
   2-octadec-11-enoyl-sn-glycerol 3-phosphate + H2O -> Glycerol 3-phosphate + 2 H+ + octadecenoate (n-C18:1)  (cytosol)
   Genes: Aliivibrio_salmonicida_LFI1238__.RAST.CDS.3357 or (Aliivibrio_salmonicida_LFI1238__.RAST.CDS.3100 or Aliivibrio_salmonicida_LFI1238__.RAST.CDS.1275)

168. Lysophospholipase L2 (2-acylglycerophosphoethanolamine, n-C12:0), EC 3.1.1.5
   2-Acyl-sn-glycero-3-phosphoethanolamine (n-C12:0) + H2O -> laurate + sn-Glycero-3-phosphoethanolamine + H+  (cytosol)
   Genes: Aliivibrio_salmonicida_LFI1238__.RAST.CDS.3357 or (Aliivibrio_salmonicida_LFI1238__.RAST.CDS.3100 or Aliivibrio_salmonicida_LFI1238__.RAST.CDS.1275)

169. Lysophospholipase L2 (2-acylglycerophosphoethanolamine, n-C14:0), EC 3.1.1.5
   2-Acyl-sn-glycero-3-phosphoethanolamine (n-C14:0) + H2O -> sn-Glycero-3-phosphoethanolamine + H+ + tetradecanoate (n-C14:0)  (cytosol)
   Genes: Aliivibrio_salmonicida_LFI1238__.RAST.CDS.3357 or (Aliivibrio_salmonicida_LFI1238__.RAST.CDS.3100 or Aliivibrio_salmonicida_LFI1238__.RAST.CDS.1275)

170. Lysophospholipase L2 (2-acylglycerophosphoethanolamine, n-C14:1), EC 3.1.1.5
   2-Acyl-sn-glycero-3-phosphoethanolamine (n-C14:1) + H2O -> sn-Glycero-3-phosphoethanolamine + H+ + tetradecenoate (n-C14:1)  (cytosol)
   Genes: Aliivibrio_salmonicida_LFI1238__.RAST.CDS.3357 or (Aliivibrio_salmonicida_LFI1238__.RAST.CDS.3100 or Aliivibrio_salmonicida_LFI1238__.RAST.CDS.1275)

171. Lysophospholipase L2 (2-acylglycerophosphoethanolamine, n-C16:0), EC 3.1.1.5
   2-Acyl-sn-glycero-3-phosphoethanolamine (n-C16:0) + H2O -> sn-Glycero-3-phosphoethanolamine + H+ + Hexadecanoate (n-C16:0)  (cytosol)
   Genes: Aliivibrio_salmonicida_LFI1238__.RAST.CDS.3357 or (Aliivibrio_salmonicida_LFI1238__.RAST.CDS.3100 or Aliivibrio_salmonicida_LFI1238__.RAST.CDS.1275)

172. Lysophospholipase L2 (2-acylglycerophosphoethanolamine, n-C16:1), EC 3.1.1.5
   2-Acyl-sn-glycero-3-phosphoethanolamine (n-C16:1) + H2O -> sn-Glycero-3-phosphoethanolamine + H+ + Hexadecenoate (n-C16:1)  (cytosol)
   Genes: Aliivibrio_salmonicida_LFI1238__.RAST.CDS.3357 or (Aliivibrio_salmonicida_LFI1238__.RAST.CDS.1275 or Aliivibrio_salmonicida_LFI1238__.RAST.CDS.3100)

173. Lysophospholipase L2 (2-acylglycerophosphoethanolamine, n-C18:0), EC 3.1.1.5
   2-Acyl-sn-glycero-3-phosphoethanolamine (n-C18:0) + H2O -> sn-Glycero-3-phosphoethanolamine + H+ + octadecanoate (n-C18:0)  (cytosol)
   Genes: Aliivibrio_salmonicida_LFI1238__.RAST.CDS.3357 or (Aliivibrio_salmonicida_LFI1238__.RAST.CDS.1275 or Aliivibrio_salmonicida_LFI1238__.RAST.CDS.3100)

174. Lysophospholipase L2 (2-acylglycerophosphoethanolamine, n-C18:1), EC 3.1.1.5
   2-Acyl-sn-glycero-3-phosphoethanolamine (n-C18:1) + H2O -> sn-Glycero-3-phosphoethanolamine + H+ + octadecenoate (n-C18:1)  (cytosol)
   Genes: Aliivibrio_salmonicida_LFI1238__.RAST.CDS.3357 or (Aliivibrio_salmonicida_LFI1238__.RAST.CDS.3100 or Aliivibrio_salmonicida_LFI1238__.RAST.CDS.1275)

175. Lysophospholipase L2 (2-acylglycerophosphoglycerol, n-C12:0), EC 3.1.1.5
   2-Acyl-sn-glycero-3-phosphoglycerol (n-C12:0) + H2O -> laurate + Glycerophosphoglycerol + H+  (cytosol)
   Genes: Aliivibrio_salmonicida_LFI1238__.RAST.CDS.3357 or (Aliivibrio_salmonicida_LFI1238__.RAST.CDS.3100 or Aliivibrio_salmonicida_LFI1238__.RAST.CDS.1275)

176. Lysophospholipase L2 (2-acylglycerophosphoglycerol, n-C14:0), EC 3.1.1.5
   2-Acyl-sn-glycero-3-phosphoglycerol (n-C14:0) + H2O -> Glycerophosphoglycerol + H+ + tetradecanoate (n-C14:0)  (cytosol)
   Genes: Aliivibrio_salmonicida_LFI1238__.RAST.CDS.3357 or (Aliivibrio_salmonicida_LFI1238__.RAST.CDS.3100 or Aliivibrio_salmonicida_LFI1238__.RAST.CDS.1275)

177. Lysophospholipase L2 (2-acylglycerophosphoglycerol, n-C14:1), EC 3.1.1.5
   2-Acyl-sn-glycero-3-phosphoglycerol (n-C14:1) + H2O -> Glycerophosphoglycerol + H+ + tetradecenoate (n-C14:1)  (cytosol)
   Genes: Aliivibrio_salmonicida_LFI1238__.RAST.CDS.3357 or (Aliivibrio_salmonicida_LFI1238__.RAST.CDS.1275 or Aliivibrio_salmonicida_LFI1238__.RAST.CDS.3100)

178. Lysophospholipase L2 (2-acylglycerophosphoglycerol, n-C16:0), EC 3.1.1.5
   2-Acyl-sn-glycero-3-phosphoglycerol (n-C16:0) + H2O -> Glycerophosphoglycerol + H+ + Hexadecanoate (n-C16:0)  (cytosol)
   Genes: Aliivibrio_salmonicida_LFI1238__.RAST.CDS.3357 or (Aliivibrio_salmonicida_LFI1238__.RAST.CDS.3100 or Aliivibrio_salmonicida_LFI1238__.RAST.CDS.1275)

179. Lysophospholipase L2 (2-acylglycerophosphoglycerol, n-C16:1), EC 3.1.1.5
   2-Acyl-sn-glycero-3-phosphoglycerol (n-C16:1) + H2O -> Glycerophosphoglycerol + H+ + Hexadecenoate (n-C16:1)  (cytosol)
   Genes: Aliivibrio_salmonicida_LFI1238__.RAST.CDS.3357 or (Aliivibrio_salmonicida_LFI1238__.RAST.CDS.3100 or Aliivibrio_salmonicida_LFI1238__.RAST.CDS.1275)

180. Lysophospholipase L2 (2-acylglycerophosphoglycerol, n-C18:0), EC 3.1.1.5
   2-Acyl-sn-glycero-3-phosphoglycerol (n-C18:0) + H2O -> Glycerophosphoglycerol + H+ + octadecanoate (n-C18:0)  (cytosol)
   Genes: Aliivibrio_salmonicida_LFI1238__.RAST.CDS.3357 or (Aliivibrio_salmonicida_LFI1238__.RAST.CDS.1275 or Aliivibrio_salmonicida_LFI1238__.RAST.CDS.3100)

181. Lysophospholipase L2 (2-acylglycerophosphoglycerol, n-C18:1), EC 3.1.1.5
   2-Acyl-sn-glycero-3-phosphoglycerol (n-C18:1) + H2O -> Glycerophosphoglycerol + H+ + octadecenoate (n-C18:1)  (cytosol)
   Genes: Aliivibrio_salmonicida_LFI1238__.RAST.CDS.3357 or (Aliivibrio_salmonicida_LFI1238__.RAST.CDS.3100 or Aliivibrio_salmonicida_LFI1238__.RAST.CDS.1275)

Subsystem: Glycerophospholipid metabolism